Pathway: Acarbose and validamycin biosynthesis - Pantoea ananatis PA13
KEGG pathway paq00525
Organism: Pantoea ananatis PA13 (Prokaryotes > Bacteria > Enterobacteria > Pantoea)
Genes are placed on KEGG's reference pathway by orthology. The organism may not use every step.
Class: Metabolism > Biosynthesis of other secondary metabolites

Reactions
D-Glucose 1-phosphate => dTDP-glucose. dTTP + D-Glucose 1-phosphate <=> Diphosphate + dTDP-glucose (R02328, EC 2.7.7.24). Catalysed by glucose-1-phosphate thymidylyltransferase: PAGR_g1540.
dTDP-glucose => dTDP-4-oxo-6-deoxy-D-glucose. dTDP-glucose <=> dTDP-4-oxo-6-deoxy-D-glucose + H2O (R06513, EC 4.2.1.46). Catalysed by dTDP-glucose 4,6-dehydratase: PAGR_g1538.

Compounds on the reference map, across all species
D-Glucose 1-phosphate; dTDP-glucose; dTDP-4-amino-4,6-dideoxy-D-glucose; Acarbose; dTDP-4-oxo-6-deoxy-D-glucose; Validamycin A; 2-epi-5-epi-Valiolone; 2-epi-5-epi-Valiolone 7-phosphate; 5-epi-Valiolone 7-phosphate; 5-epi-Valiolone; 2-Keto-5-epi-valiolone; Valienone; Valienone 7-phosphate; Salbostatin; Cetoniacytone A; Validoxylamine A; alpha-D-Sedoheptulopyranose 7-phosphate; Acarbose 7IV-phosphate; 5-epi-Valiolol 7-phosphate; 1-epi-Valienol 7-phosphate; 1,7-Diphospho-1-epi-valienol; NDP-1-epi-valienol 7-phosphate; dTDP-acarviose-7-phosphate; 1-epi-Valienol 1-phosphate; NDP-1-epi-valienol; Salbostatin 6'-phosphate; Validamine 7-phosphate; Validone 7-phosphate; Validoxylamine A 7'-phosphate; 2-Amino-5-epi-valiolone; 2-Aminovalienone; Cetoniacytone B; Validamycin B; Valienol 1-phosphate; GDP-valienol; Valienol 7-phosphate

Related pathways
Pentose phosphate pathway; Amino sugar and nucleotide sugar metabolism
